Organism: Marinobacter panjinensis. Proteins placed by automatic annotation (unreviewed entries).

Sub-pathway: ppGpp from GDP
Step 1 of 1: guanosine-3',5'-bis(diphosphate) 3'-diphosphatase (EC 3.1.7.2). Genes: FDP08_16030 (A0A4U6R795)
  guanosine 3',5'-bis(diphosphate) + H2O = GDP + diphosphate + H(+) [RHEA:14253]

Pathway: ppGpp biosynthesis (purine metabolism) in Marinobacter panjinensis.
